Pathway: Ether lipid metabolism - Auricularia subglabra
KEGG pathway adl00565
Organism: Auricularia subglabra (Eukaryotes > Fungi > Basidiomycetes > Agaricomycetes)
Derived from the reference map by orthology, which does not show that the pathway is active here.
Class: Metabolism > Lipid metabolism

Reactions:
  O-1-Alk-1-enyl-2-acyl-sn-glycero-3-phosphoethanolamine <=> 1-Alkenyl-2-acylglycerol. O-1-Alk-1-enyl-2-acyl-sn-glycero-3-phosphoethanolamine + CMP <=> 1-Alkenyl-2-acylglycerol + CDP-ethanolamine (R07384, EC 2.7.8.1). Catalysed by ethanolaminephosphotransferase: AURDEDRAFT_110921, AURDEDRAFT_114773.
  O-1-Alk-1-enyl-2-acyl-sn-glycero-3-phosphoethanolamine => 2-Acyl-1-(1-alkenyl)-sn-glycero-3-phosphate. O-1-Alk-1-enyl-2-acyl-sn-glycero-3-phosphoethanolamine + H2O <=> 2-Acyl-1-(1-alkenyl)-sn-glycero-3-phosphate + Ethanolamine (R07385, EC 3.1.4.4). Catalysed by phospholipase D1/2: AURDEDRAFT_106009, AURDEDRAFT_115747.
  2-Acetyl-1-alkyl-sn-glycero-3-phosphocholine => 1-Organyl-2-lyso-sn-glycero-3-phosphocholine. 2-Acetyl-1-alkyl-sn-glycero-3-phosphocholine + H2O <=> 1-Organyl-2-lyso-sn-glycero-3-phosphocholine + Acetate (R04452, EC 3.1.1.47). Catalysed by platelet-activating factor acetylhydrolase: AURDEDRAFT_115244, AURDEDRAFT_183479; platelet-activating factor acetylhydrolase IB subunit alpha: AURDEDRAFT_110889.
  1-Organyl-2-lyso-sn-glycero-3-phosphocholine => 2-Acetyl-1-alkyl-sn-glycero-3-phosphocholine. Acetyl-CoA + 1-Organyl-2-lyso-sn-glycero-3-phosphocholine <=> CoA + 2-Acetyl-1-alkyl-sn-glycero-3-phosphocholine (R03437, EC 2.3.1.67). Catalysed by lysophospholipid acyltransferase: AURDEDRAFT_110446.
  1-Alkyl-2-acylglycerol => 1-Alkyl-2-acylglycerophosphoethanolamine. CDP-ethanolamine + 1-Alkyl-2-acylglycerol <=> CMP + 1-Alkyl-2-acylglycerophosphoethanolamine (R06364, EC 2.7.8.1). Catalysed by ethanolaminephosphotransferase: AURDEDRAFT_110921, AURDEDRAFT_114773.
  O-Alkylglycerone phosphate => 1-Alkyl-sn-glycero-3-phosphate. 1-Alkyl-sn-glycero-3-phosphate + NADP+ <=> O-Alkylglycerone phosphate + NADPH + H+ (R04360, EC 1.1.1.101). Catalysed by 1-acylglycerone phosphate reductase: AURDEDRAFT_187034, AURDEDRAFT_188231.
